MapMan bin: Cell cycle organisation > DNA replication > maturation
Species: Lupinus albus
Database: MapMan bin assignment (PLAZA 5.0)
Identifier: 13.2.4
Parent bin: Cell cycle organisation > DNA replication
Child terms with annotated genes: Cell cycle organisation > DNA replication > maturation > ribonuclease H2 complex (4); Cell cycle organisation > DNA replication > maturation > flap structure-specific endonuclease (FEN1) (2); Cell cycle organisation > DNA replication > maturation > DNA ligase (LIG1) (1); Cell cycle organisation > DNA replication > maturation > auxiliary factor (JHS1/DNA2) (1)

Cell cycle organisation > DNA replication > maturation > ribonuclease H2 complex (4):
- Lalb_Chr02g0146251
- Lalb_Chr02g0152091
- Lalb_Chr11g0064231
- Lalb_Chr21g0309151

Cell cycle organisation > DNA replication > maturation > flap structure-specific endonuclease (FEN1) (2):
- Lalb_Chr02g0147421
- Lalb_Chr06g0167231

Cell cycle organisation > DNA replication > maturation > DNA ligase (LIG1) (1):
Lalb_Chr19g0136941

Cell cycle organisation > DNA replication > maturation > auxiliary factor (JHS1/DNA2) (1):
- Lalb_Chr03g0040711
